One subsystem of Gut microbiome atlas model msp_0142, a genome-scale metabolic model of Blautia sp. CAG:52 & SG-772 & sp. 2789STDY5834917 (metagenomic species pangenome msp_0142): 3 reactions.
The model file names no subsystems; reactions are grouped by the subsystem or pathway that their identifiers have in BiGG, VMH, KEGG or MetaCyc, so a group may be only a fragment of its pathway.

1. D-Fructose 6-phosphate:D-glyceraldehyde-3-phosphate glycolaldehyde, EC 2.2.1.1
   D-fructose-6-phosphate + Glyceraldehyde3-phosphate <=> D-Xylulose5-phosphate + D-Erythrose4-phosphate  (cytosol)

2. Sedoheptulose 1,7-bisphosphate D-glyceraldehyde-3-phosphate-lyase, EC 4.1.2.13
   Sedoheptulose 1,7-bisphosphate <=> Glycerone-phosphate + D-Erythrose4-phosphate  (cytosol)

3. ATP:sedoheptulose 7-phosphate, EC 2.7.1.14
   ATP + Volemulose => ADP + Sedoheptulose7-phosphate  (cytosol)

Subsystem: Carbon fixation in photosynthetic organisms